A KEGG organism pathway
Organism: Mauremys reevesii (Reeves's turtle) (Eukaryotes > Animals > Reptiles > Testudines)
Genes are placed on KEGG's reference pathway by orthology. The organism may not use every step.

Reaction sequence 1
1. beta-D-Glucose 6-phosphate => D-Glucono-1,5-lactone 6-phosphate. beta-D-Glucose 6-phosphate + NADP+ <=> D-Glucono-1,5-lactone 6-phosphate + NADPH + H+ (R02736, EC 1.1.1.363, 1.1.1.49). Catalysed by glucose-6-phosphate 1-dehydrogenase: G6PD (120388748); hexose-6-phosphate dehydrogenase: H6PD (120387906). Alternatively: beta-D-Glucose 6-phosphate + NAD+ <=> D-Glucono-1,5-lactone 6-phosphate + NADH + H+ (R10907, EC 1.1.1.363). Catalysed by glucose-6-phosphate 1-dehydrogenase: G6PD.
2. D-Glucono-1,5-lactone 6-phosphate => 6-Phospho-D-gluconate. D-Glucono-1,5-lactone 6-phosphate + H2O <=> 6-Phospho-D-gluconate (R02035, EC 3.1.1.31). Catalysed by 6-phosphogluconolactonase: PGLS (120390802); hexose-6-phosphate dehydrogenase: H6PD.
3. 6-Phospho-D-gluconate => D-Ribulose 5-phosphate. 6-Phospho-D-gluconate + NADP+ <=> D-Ribulose 5-phosphate + CO2 + NADPH + H+ (R01528, EC 1.1.1.44). Catalysed by 6-phosphogluconate dehydrogenase: PGD (120387804). Alternatively: 6-Phospho-D-gluconate + NAD+ <=> D-Ribulose 5-phosphate + CO2 + NADH + H+ (R10221, EC 1.1.1.343). Catalysed by 6-phosphogluconate dehydrogenase: PGD.
4. D-Ribulose 5-phosphate <=> D-Xylulose 5-phosphate (R01529, EC 5.1.3.1). Catalysed by ribulose-phosphate 3-epimerase: RPE (120374659).
5. From the product of step 3: D-Ribulose 5-phosphate <=> D-Ribose 5-phosphate. D-Ribose 5-phosphate <=> D-Ribulose 5-phosphate (R01056, EC 5.3.1.6). Catalysed by ribose 5-phosphate isomerase A: RPIA (120407042).
6. D-Ribose 5-phosphate + D-Xylulose 5-phosphate <=> Sedoheptulose 7-phosphate + D-Glyceraldehyde 3-phosphate. Sedoheptulose 7-phosphate + D-Glyceraldehyde 3-phosphate <=> D-Ribose 5-phosphate + D-Xylulose 5-phosphate (R01641, EC 2.2.1.1). Catalysed by transketolase: TKT (120368632), TKTL1 (120388647).
7. Sedoheptulose 7-phosphate + D-Glyceraldehyde 3-phosphate <=> D-Erythrose 4-phosphate + D-Fructose 6-phosphate (R08575, EC 2.2.1.2). Catalysed by transaldolase: TALDO1 (120404627).
8. D-Erythrose 4-phosphate + D-Xylulose 5-phosphate <=> D-Fructose 6-phosphate + D-Glyceraldehyde 3-phosphate. D-Fructose 6-phosphate + D-Glyceraldehyde 3-phosphate <=> D-Erythrose 4-phosphate + D-Xylulose 5-phosphate (R01067, EC 2.2.1.1). Catalysed by transketolase: TKT, TKTL1.
9. D-Fructose 6-phosphate <=> alpha-D-Glucose 6-phosphate. alpha-D-Glucose 6-phosphate <=> D-Fructose 6-phosphate (R13199, EC 5.3.1.9). Catalysed by glucose-6-phosphate isomerase: GPI (120384215).
10. alpha-D-Glucose 6-phosphate <=> beta-D-Glucose 6-phosphate (R02739, EC 5.3.1.9). Catalysed by glucose-6-phosphate isomerase: GPI.

Further reactions
D-Fructose 6-phosphate => D-Fructose 1,6-bisphosphate. ATP + D-Fructose 6-phosphate <=> ADP + D-Fructose 1,6-bisphosphate (R00756, EC 2.7.1.11). Catalysed by 6-phosphofructokinase 1: PFKL (120371919), PFKM (120390899), PFKP (120398732).
D-Fructose 1,6-bisphosphate <=> D-Glyceraldehyde 3-phosphate. D-Fructose 1,6-bisphosphate <=> Glycerone phosphate + D-Glyceraldehyde 3-phosphate (R01068, EC 4.1.2.13). Catalysed by fructose-bisphosphate aldolase, class I: ALDOC (120387590), ALDOA (120405377), ALDOB (120407816).
D-Ribose 5-phosphate <=> 5-Phospho-alpha-D-ribose 1-diphosphate. ATP + D-Ribose 5-phosphate <=> AMP + 5-Phospho-alpha-D-ribose 1-diphosphate (R01049, EC 2.7.6.1). Catalysed by ribose-phosphate pyrophosphokinase: PRPS1 (120371535), PRPS2 (120384698).
D-Fructose 1,6-bisphosphate => D-Fructose 6-phosphate. D-Fructose 1,6-bisphosphate + H2O <=> D-Fructose 6-phosphate + Orthophosphate (R00762, EC 3.1.3.11). Catalysed by fructose-1,6-bisphosphatase I: 120407916, FBP1 (120407917).
alpha-D-Glucose 6-phosphate <=> beta-D-Fructose 6-phosphate (R02740, EC 5.3.1.9). Catalysed by glucose-6-phosphate isomerase: GPI.
D-Gluconic acid => 6-Phospho-D-gluconate. ATP + D-Gluconic acid <=> ADP + 6-Phospho-D-gluconate (R01737, EC 2.7.1.12). Catalysed by gluconokinase: IDNK (120408612).
D-Glycerate => 2-Phospho-D-glycerate. D-Glycerate + ATP <=> 2-Phospho-D-glycerate + ADP (R08572, EC 2.7.1.165). Catalysed by glycerate 2-kinase: GLYCTK (120369464).
D-Glucono-1,5-lactone => D-Gluconic acid. D-Glucono-1,5-lactone + H2O <=> D-Gluconic acid (R01519, EC 3.1.1.17). Catalysed by gluconolactonase: LOC120395203 (120395203), LOC120395204 (120395204).
D-Ribose <=> D-Ribose 5-phosphate. ATP + D-Ribose <=> ADP + D-Ribose 5-phosphate (R01051, EC 2.7.1.15). Catalysed by ribokinase: RBKS (120401214).
alpha-D-Ribose 1-phosphate <=> D-Ribose 5-phosphate (R01057, EC 5.4.2.2, 5.4.2.7). Catalysed by phosphoglucomutase: PGM1 (120370663); phosphoglucomutase / phosphopentomutase: PGM2 (120406452).
Sedoheptulose => Sedoheptulose 7-phosphate. ATP + Sedoheptulose <=> ADP + Sedoheptulose 7-phosphate (R01844, EC 2.7.1.14). Catalysed by sedoheptulokinase: SHPK (120387175).
2-Deoxy-D-ribose 1-phosphate <=> 2-Deoxy-D-ribose 5-phosphate (R02749, EC 5.4.2.7). Catalysed by phosphoglucomutase / phosphopentomutase: PGM2.
2-Deoxy-D-ribose 5-phosphate <=> D-Glyceraldehyde 3-phosphate. 2-Deoxy-D-ribose 5-phosphate <=> D-Glyceraldehyde 3-phosphate + Acetaldehyde (R01066, EC 4.1.2.4). Catalysed by deoxyribose-phosphate aldolase: DERA (120395927).
Deoxyribose <=> 2-Deoxy-D-ribose 5-phosphate. 2-Deoxy-D-ribose 5-phosphate + ADP <=> Deoxyribose + ATP (R02750, EC 2.7.1.15). Catalysed by ribokinase: RBKS.

Name of this pathway: Pentose phosphate pathway - Mauremys reevesii (Reeves's turtle)
KEGG pathway mrv00030
Class: Metabolism > Carbohydrate metabolism

The pentose phosphate pathway is a process of glucose turnover that produces NADPH as reducing equivalents and pentoses as essential parts of nucleotides. There are two different phases in the pathway. One is irreversible oxidative phase in which glucose-6P is converted to ribulose-5P by oxidative decarboxylation, and NADPH is generated. The other is reversible non-oxidative phase in which phosphorylated sugars are interconverted to generate xylulose-5P, ribulose-5P, and ribose-5P. Phosphoribosyl pyrophosphate (PRPP) formed from ribose-5P is an activated compound used in the biosynthesis of histidine and purine/pyrimidine nucleotides. This pathway map also shows the Entner-Doudoroff pathway where 6-P-gluconate is dehydrated and then cleaved into pyruvate and glyceraldehyde-3P.

Modules complete in this genome
Pentose phosphate pathway (Pentose phosphate cycle) (M00004)
PRPP biosynthesis, ribose-5P => PRPP (M00005)
Pentose phosphate pathway, oxidative phase, glucose-6P => ribulose-5P (M00006)
Pentose phosphate pathway, non-oxidative phase, fructose-6P => ribose-5P (M00007)
